One subsystem of EMBL GEMs Algoriphagus ratkowskyi DSM 22686, a genome-scale metabolic model of Algoriphagus ratkowskyi DSM 22686: 11 reactions and 8 genes.
The model file names no subsystems; reactions are grouped by the subsystem or pathway that their identifiers have in BiGG, VMH, KEGG or MetaCyc, so a group may be only a fragment of its pathway.

1. Glycolaldehyde dehydrogenase, EC 1.2.1.21
   Glycolaldehyde + H2O + NAD+ → Glycolate + 2 H+ + NADH  (cytosol)
   Genes: WP_086502125.1

2. 2-amino-4-hydroxy-6-hydroxymethyldihydropteridine diphosphokinase
   ATP + 2 Amino 4 hydroxy 6 hydroxymethyl 7 8 dihydropteridine → AMP + H+ + 2 Amino 4 hydroxy 6 hydroxymethyl 7 8 dihydropteridine diphosphate  (cytosol)

3. Dihydropteroate synthase, EC 2.5.1.15
   4-Aminobenzoate + 2 Amino 4 hydroxy 6 hydroxymethyl 7 8 dihydropteridine diphosphate → Dihydropteroate + Diphosphate  (cytosol)
   Genes: WP_086498020.1

4. Methylenetetrahydrofolate dehydrogenase (NADP), EC 1.5.1.5
   5,10-Methylenetetrahydrofolate + NADP+ ⇌ 5,10-Methenyltetrahydrofolate + NADPH  (cytosol)
   Genes: WP_086502992.1

5. Methenyltetrahydrofolate cyclohydrolase, EC 3.5.4.9
   H2O + 5,10-Methenyltetrahydrofolate ⇌ 10-Formyltetrahydrofolate + H+  (cytosol)
   Genes: WP_086502992.1

6. Formyltetrahydrofolate deformylase, EC 3.5.1.10
   10-Formyltetrahydrofolate + H2O → Formate + H+ + 5,6,7,8-Tetrahydrofolate  (cytosol)
   Genes: WP_086499786.1

7. Tetrahydrofolate aminomethyltransferase, EC 2.1.2.10
   H2O + 5,10-Methenyltetrahydrofolate → 5-Formyltetrahydrofolate + H+  (cytosol)
   Genes: WP_086499748.1

8. 5 formethyltetrahydrofolate cyclo ligase, EC 6.3.3.2
   5-Formyltetrahydrofolate + ATP → ADP + 5,10-Methenyltetrahydrofolate + Phosphate  (cytosol)
   Genes: WP_086501981.1

9. 5 10 methylenetetrahydrofolatereductase  NADPH, EC 1.5.1.20
   2 H+ + 5,10-Methylenetetrahydrofolate + NADPH → 5-Methyltetrahydrofolate + NADP+  (cytosol)
   Genes: WP_086503115.1

10. Dihydrofolate reductase
   7,8-Dihydrofolate + NADP+ ⇌ NADPH + Folate  (cytosol)
   Genes: WP_086502255.1

11. Folate reductase, EC 1.5.1.3
   NADPH + Folate → 7,8-Dihydrofolate + NADP+  (cytosol)
   Genes: WP_086502255.1

Subsystem: Folate Metabolism